AGORA2 Coprococcus comes ERR1204042: Citric acid cycle
Organism: Coprococcus comes ERR1204042
9 reactions and 8 genes.

reaction | equation | compartment | EC | gene rule | PMID
Citrate Lyase | Citrate => Acetate + Oxaloacetate | cytosol | 4.1.3.6 | ERR1204042.contigs.RAST.CDS.1980 or ERR1204042.contigs.RAST.CDS.1979 or ERR1204042.contigs.RAST.CDS.1981 | -
Oxaloacetate synthase, reversible | Citrate + CoA + H+ <=> Acetyl-CoA + H2O + Oxaloacetate | cytosol | 2.3.3.1, 2.3.3.3, 4.1.3.7 | ERR1204042.contigs.RAST.CDS.1199 | -
phosphoenolpyruvate carboxykinase | ATP + Oxaloacetate <=> ADP + CO2 + Phosphoenolpyruvate | cytosol | 4.1.1.49 | ERR1204042.contigs.RAST.CDS.2456 | -
fumarate reductase | Fumarate + Menaquinol 8 => Menaquinone 8 + Succinate | cytosol | 1.3.99.1 | unknown genes and ERR1204042.contigs.RAST.CDS.1383 and unknown genes | -
succinate dehydrogenase | FAD + Succinate <=> FADH2 + Fumarate | cytosol | 1.3.5.2 | ERR1204042.contigs.RAST.CDS.1383 | -
fumarate reductase | 2-Demethylmenaquinol 8 + Fumarate => 2-Demethylmenaquinone 8 + Succinate | cytosol | 1.3.99.1 | unknown genes and ERR1204042.contigs.RAST.CDS.1383 and unknown genes | -
succinate dehydrogenase (irreversible) | Ubiquinone-8 + Succinate => Fumarate + Ubiquinol-8 | cytosol | 1.3.5.2 | unknown genes and ERR1204042.contigs.RAST.CDS.1383 and unknown genes | -
fumarate reductase | Fumarate + Ubiquinol-8 => Ubiquinone-8 + Succinate | cytosol | 1.3.99.1 | - | -
Fumarase | Fumarate + H2O <=> L-malate | cytosol | 4.2.1.2 | ERR1204042.contigs.RAST.CDS.239 or ERR1204042.contigs.RAST.CDS.237 | -